IMP biosynthesis via de novo pathway in Helopsaltes ochotensis

Class: Purine metabolism. Proteins placed by automatic annotation (unreviewed entries).

Sub-pathway: 5-amino-1-(5-phospho-D-ribosyl)imidazole from N(2)-formyl-N(1)-(5-phospho-D-ribosyl)glycinamide
Step 2 of 2: phosphoribosylformylglycinamidine cyclo-ligase (EC 6.3.3.1); phosphoribosylamine--glycine ligase (EC 6.3.4.13); phosphoribosylglycinamide formyltransferase 1 (EC 2.1.2.2). Genes: Gart_1 (LOCOCH_R14537, A0A7L1S917)
  2-formamido-N(1)-(5-O-phospho-beta-D-ribosyl)acetamidine + ATP = 5-amino-1-(5-phospho-beta-D-ribosyl)imidazole + ADP + phosphate + H(+) [RHEA:23032]
  5-phospho-beta-D-ribosylamine + glycine + ATP = N(1)-(5-phospho-beta-D-ribosyl)glycinamide + ADP + phosphate + H(+) [RHEA:17453]
  N(1)-(5-phospho-beta-D-ribosyl)glycinamide + (6R)-10-formyltetrahydrofolate = N(2)-formyl-N(1)-(5-phospho-beta-D-ribosyl)glycinamide + (6S)-5,6,7,8-tetrahydrofolate + H(+) [RHEA:15053]

Sub-pathway: 5-amino-1-(5-phospho-D-ribosyl)imidazole-4-carboxamide from 5-amino-1-(5-phospho-D-ribosyl)imidazole-4-carboxylate
Step 2 of 2: adenylosuccinate lyase (EC 4.3.2.2). Genes: Adsl (LOCOCH_R12708, A0A7L1RZ42)
  (2S)-2-[5-amino-1-(5-phospho-beta-D-ribosyl)imidazole-4-carboxamido]succinate = 5-amino-1-(5-phospho-beta-D-ribosyl)imidazole-4-carboxamide + fumarate [RHEA:23920]
  N(6)-(1,2-dicarboxyethyl)-AMP = fumarate + AMP [RHEA:16853]

Sub-pathway: IMP from 5-formamido-1-(5-phospho-D-ribosyl)imidazole-4-carboxamide
Step 1 of 1: IMP cyclohydrolase (EC 3.5.4.10); phosphoribosylaminoimidazolecarboxamide formyltransferase (EC 2.1.2.3). Genes: Atic (LOCOCH_R05076, A0A7L1RT86)
  IMP + H2O = 5-formamido-1-(5-phospho-D-ribosyl)imidazole-4-carboxamide [RHEA:18445]
  (6R)-10-formyltetrahydrofolate + 5-amino-1-(5-phospho-beta-D-ribosyl)imidazole-4-carboxamide = 5-formamido-1-(5-phospho-D-ribosyl)imidazole-4-carboxamide + (6S)-5,6,7,8-tetrahydrofolate [RHEA:22192]
  10-formyldihydrofolate + 5-amino-1-(5-phospho-beta-D-ribosyl)imidazole-4-carboxamide = 5-formamido-1-(5-phospho-D-ribosyl)imidazole-4-carboxamide + 7,8-dihydrofolate [RHEA:59144]

Not placed at a step:
Other members. Genes: Airc (LOCOCH_R09278, A0A7L1RIJ2), Gart_0 (LOCOCH_R05608, A0A7L1SEM1)
